A KEGG organism pathway
Organism: Neoarius graeffei (lesser salmon catfish) (Eukaryotes > Animals > Fishes > Siluriformes)
Projected from a reference pathway through KEGG orthologs, so not all of it need apply to this organism.

[Interactions and regulation (reference wiring, genes placed by orthology)]
* tlr1 binds tlr2.
* tlr2 activates rac1b/132898175 [RAC1] and myd88.
* rac1b/132898175 [RAC1] activates pik3cb group (pik3cb, pik3cd, pik3ca, pik3r1, pik3r3b, zgc:158659).
* pik3cb group indirectly activates akt3b group (akt3b, akt2, akt3a, akt1).
* akt3b group indirectly activates nfkb1/rela.
* nfkb1/rela induces expression of tnfa, il6, il12a/zmp:0000001127/il12b2, cxcl19/132889123 [IL8] and 132882907 [CCL3].
* tlr18 binds tlr2.
* myd88 activates fadd and the complex of irak1 + irak4.
* fadd activates casp8 group (casp8, casp20, 132891923 [CASP8], 132891924 [CASP8]).
* The complex of irak1 + irak4 activates traf6.
* traf6 activates map3k7 and irf5.
* map3k7 activates ikbkb, map2k6 and map2k4a/map2k4b/map2k7 by phosphorylation.
* ikbkb phosphorylates nfkbiaa/nfkbiab.
* nfkbiaa/nfkbiab inhibits nfkb1/rela.
* map2k4a/map2k4b/map2k7 phosphorylates mapk8a group (mapk8a, mapk10, mapk9, mapk8b).
* mapk8a group phosphorylates fosab group (fosab, fosaa, fosl1b, june, jun, si:ch211-153j24.3, 132889455 [JUN]).
* fosab group induces expression of tnfa, il6, il12a/zmp:0000001127/il12b2, cxcl19/132889123 [IL8] and 132882907 [CCL3].
* map2k6 phosphorylates mapk11 group (mapk11, mapk14b, mapk12a, mapk14a, mapk13, zgc:171775).
* mapk11 group activates fosab group.
* irf5 induces expression of tnfa, il6, il12a/zmp:0000001127/il12b2, cxcl19/132889123 [IL8], 132882907 [CCL3] and 132899914 [IFNA]/132901035 [IFNA].
* myd88 activates traf6.
* tab1 binds tab2 and map3k7.
* The complex of ikbkb + chuk + ikbkg activates nfkb1.
* ripk1l inhibits traf6.
* map3k8 inhibits nfkb1.
* map3k8 phosphorylates map2k1/map2k2b/map2k2a.
* map2k1/map2k2b/map2k2a phosphorylates mapk3/mapk1.
* mapk3/mapk1 activates fosab group.
* tlr9 activates myd88.
* myd88 activates irak1.
* tlr3 activates ticam1.
* ticam1 activates traf3 and the complex of traf6 + ripk1l.
* The complex of traf6 + ripk1l activates map3k7.
* traf3 activates the complex of tbk1 + ikbke.
* The complex of tbk1 + ikbke activates irf7 and irf3 by phosphorylation.
* irf7 induces expression of 132899914 [IFNA]/132901035 [IFNA].
* irf3 induces expression of cd40, 132900270 [CD80] and cxcl-c13b.
* tlr7/132896431 [TLR8] binds myd88.
* irak4 binds traf6.
* irak4 activates irak1 by phosphorylation.
* irak1 activates irf7 by phosphorylation.
* traf6 activates irf7 by phosphorylation.
* chuk phosphorylates irf7.
* jak1/132890701 [JAK1] activates the complex of irf9 + stat2 + stat1a/stat1b.
* tyk2 activates the complex of irf9 + stat2 + stat1a/stat1b.
* stat1a/stat1b induces expression of cxcl-c13b.

[Genes]
* pik3cb (132871630): (RefSeq) phosphatidylinositol 4,5-bisphosphate 3-kinase catalytic subunit beta isoform isoform X1 [K00922; EC 2.7.1.153]
* zgc:158659 (132896773): (RefSeq) phosphatidylinositol 4,5-bisphosphate 3-kinase catalytic subunit alpha isoform isoform X1 [K00922; EC 2.7.1.153]
* pik3cd (132897069): (RefSeq) phosphatidylinositol 4,5-bisphosphate 3-kinase catalytic subunit delta isoform isoform X1 [K00922; EC 2.7.1.153]
* pik3ca (132899557): (RefSeq) phosphatidylinositol 4,5-bisphosphate 3-kinase catalytic subunit alpha isoform [K00922; EC 2.7.1.153]
* ctsk (132886821): (RefSeq) cathepsin K [K01371; EC 3.4.22.38]
* fadd (132899205): FAS-associated death domain protein [K02373]
* nfkb1 (132868293): nuclear factor NF-kappa-B p105 subunit [K02580]
* pik3r1 (132875668): phosphoinositide-3-kinase regulatory subunit alpha/beta/delta [K02649]
* pik3r3b (132885364): phosphoinositide-3-kinase regulatory subunit alpha/beta/delta [K02649]
* ripk1l (132881478): (RefSeq) receptor-interacting serine/threonine-protein kinase 1 isoform X1 [K02861; EC 2.7.11.1]
* tnfa (132870404): tumor necrosis factor superfamily, member 2 [K03156]
* cd40 (132896036): tumor necrosis factor receptor superfamily member 5 [K03160]
* traf3 (132894290): TNF receptor-associated factor 3 [K03174]
* traf6 (132874732): (RefSeq) TNF receptor-associated factor 6 [K03175; EC 2.3.2.27]
* map2k1 (132887999): (RefSeq) dual specificity mitogen-activated protein kinase kinase 1 [K04368; EC 2.7.12.2]
* map2k2b (132871780): (RefSeq) dual specificity mitogen-activated protein kinase kinase 2b [K04369; EC 2.7.12.2]
* map2k2a (132899509): (RefSeq) dual specificity mitogen-activated protein kinase kinase 2a [K04369; EC 2.7.12.2]
* mapk3 (132868815): (RefSeq) mitogen-activated protein kinase 3 [K04371; EC 2.7.11.24]
* mapk1 (132872527): (RefSeq) mitogen-activated protein kinase 1 [K04371; EC 2.7.11.24]
* si:ch211-153j24.3 (132870976): proto-oncogene protein c-fos [K04379]
* fosab (132870984): proto-oncogene protein c-fos [K04379]
* fosaa (132893971): proto-oncogene protein c-fos [K04379]
* fosl1b (132894998): proto-oncogene protein c-fos [K04379]
* rac1b (132868471): Ras-related C3 botulinum toxin substrate 1 [K04392]
* 132898175: Ras-related C3 botulinum toxin substrate 1 [K04392]
* casp8 (132884909): (RefSeq) caspase-8 isoform X1 [K04398; EC 3.4.22.61]
* casp20 (132884910): (RefSeq) caspase 20, apoptosis-related cysteine peptidase [K04398; EC 3.4.22.61]
* 132891923: caspase-8-like [K04398; EC 3.4.22.61]
* 132891924: caspase-8-like isoform X1 [K04398; EC 3.4.22.61]
* tab1 (132884843): TAK1-binding protein 1 [K04403]
* tab2 (132881444): TAK1-binding protein 2 [K04404]
* map3k8 (132898465): (RefSeq) mitogen-activated protein kinase kinase kinase 8 [K04415; EC 2.7.11.25]
* map3k7 (132881472): (RefSeq) mitogen-activated protein kinase kinase kinase 7 isoform X1 [K04427; EC 2.7.11.25]
* map2k4a (132870606): (RefSeq) dual specificity mitogen-activated protein kinase kinase 4a isoform X1 [K04430; EC 2.7.12.2]
* map2k4b (132898203): (RefSeq) dual specificity mitogen-activated protein kinase kinase 4b [K04430; EC 2.7.12.2]
* map2k7 (132866223): (RefSeq) dual specificity mitogen-activated protein kinase kinase 7 isoform X1 [K04431; EC 2.7.12.2]
* map2k6 (132898602): (RefSeq) dual specificity mitogen-activated protein kinase kinase 6 isoform X1 [K04433; EC 2.7.12.2]
* mapk8a (132889433): (RefSeq) mitogen-activated protein kinase 8 isoform X1 [K04440; EC 2.7.11.24]
* mapk10 (132895126): (RefSeq) mitogen-activated protein kinase 10 isoform X1 [K04440; EC 2.7.11.24]
* mapk9 (132895607): (RefSeq) mitogen-activated protein kinase 9 [K04440; EC 2.7.11.24]
* mapk8b (132898107): (RefSeq) mitogen-activated protein kinase 8 isoform X1 [K04440; EC 2.7.11.24]
* mapk11 (132869620): (RefSeq) mitogen-activated protein kinase 11 [K04441; EC 2.7.11.24]
* mapk14b (132874003): (RefSeq) mitogen-activated protein kinase 14B isoform X1 [K04441; EC 2.7.11.24]
* mapk12a (132887926): (RefSeq) mitogen-activated protein kinase 12 isoform X1 [K04441; EC 2.7.11.24]
* mapk14a (132893153): (RefSeq) mitogen-activated protein kinase 14A isoform X1 [K04441; EC 2.7.11.24]
* mapk13 (132893342): (RefSeq) mitogen-activated protein kinase 13 isoform X1 [K04441; EC 2.7.11.24]
* zgc:171775 (132896841): (RefSeq) STKc_p38 domain-containing protein [K04441; EC 2.7.11.24]
* june (132876149): transcription factor AP-1 [K04448]
* jun (132883656): transcription factor AP-1 [K04448]
* 132889455: transcription factor AP-1 [K04448]
* akt3b (132866351): (RefSeq) RAC-gamma serine/threonine-protein kinase [K04456; EC 2.7.11.1]
* akt2 (132887833): (RefSeq) RAC-beta serine/threonine-protein kinase [K04456; EC 2.7.11.1]
* akt3a (132889293): (RefSeq) RAC-gamma serine/threonine-protein kinase [K04456; EC 2.7.11.1]
* akt1 (132894313): (RefSeq) RAC-alpha serine/threonine-protein kinase [K04456; EC 2.7.11.1]
* chuk (132889517): (RefSeq) inhibitor of nuclear factor kappa-B kinase subunit alpha [K04467; EC 2.7.11.10]
* irf9 (132897997): interferon regulatory factor 9 [K04693]
* myd88 (132867130): myeloid differentiation primary response protein MyD88 [K04729]
* irak1 (132893385): (RefSeq) interleukin-1 receptor-associated kinase 1 isoform X1 [K04730; EC 2.7.11.1]
* irak4 (132881774): (RefSeq) interleukin-1 receptor-associated kinase 4 [K04733; EC 2.7.11.1]
* nfkbiaa (132883087): NF-kappa-B inhibitor alpha [K04734]
* nfkbiab (132894236): NF-kappa-B inhibitor alpha [K04734]
* rela (132883421): transcription factor p65 [K04735]
* tlr1 (132868373): toll-like receptor 1 [K05398]
* bpifcl (132893014): lipopolysaccharide-binding protein [K05399]
* tlr3 (132883288): toll-like receptor 3 [K05401]
* tlr7 (132896430): toll-like receptor 7 [K05404]
* il6 (132899967): interleukin 6 [K05405]
* il12a (132871985): interleukin 12A [K05406]
* zmp:0000001127 (132883733): interleukin 12A [K05406]
* 132882907: C-C motif chemokine 4 homolog [K05408]
* tbk1 (132869600): (RefSeq) serine/threonine-protein kinase TBK1 [K05410; EC 2.7.11.10]
* irf3 (132898036): interferon regulatory factor 3 [K05411]
* 132900270: CD80 antigen [K05412]
* 132899914: interferon a3-like [K05414]
* 132901035: interferon alpha-3-like [K05414]
* cxcl-c13b (132889447): C-X-C motif chemokine 9 [K05416]
* il12b2 (132887666): interleukin 12B [K05425]
* ticam1 (132898842): toll-like receptor adapter molecule 1 [K05842]
* ikbkb (132893037): (RefSeq) inhibitor of nuclear factor kappa-B kinase subunit beta [K07209; EC 2.7.11.10]
* ikbkg (132896932): inhibitor of nuclear factor kappa-B kinase subunit gamma [K07210]
* ikbke (132874364): (RefSeq) inhibitor of nuclear factor kappa-B kinase subunit epsilon isoform X1 [K07211; EC 2.7.11.10]
* irf5 (132870242): interferon regulatory factor 5 [K09446]
* irf7 (132881975): interferon regulatory factor 7 [K09447]
* 132889123: permeability factor 2-like isoform X1 [K10030]
* cxcl19 (132889133): C-X-C motif chemokine 19 [K10030]
* tlr2 (132866006): toll-like receptor 2 [K10159]
* tlr9 (132893005): toll-like receptor 9 [K10161]
* tlr18 (132870113): toll-like receptor 6 [K10169]
* 132896431: toll-like receptor 8 [K10170]
* jak1 (132885341): (RefSeq) tyrosine-protein kinase JAK1 [K11217; EC 2.7.10.2]
* 132890701: tyrosine-protein kinase JAK1-like [K11217; EC 2.7.10.2]
* tyk2 (132900846): (RefSeq) non-receptor tyrosine-protein kinase TYK2 isoform X1 [K11219; EC 2.7.10.2]
* stat1a (132874978): signal transducer and activator of transcription 1 [K11220]
* stat1b (132892082): signal transducer and activator of transcription 1 [K11220]
* stat2 (132885508): signal transducer and activator of transcription 2 [K11221]

Name of this pathway: Toll-like receptor signaling pathway - Neoarius graeffei (lesser salmon catfish)
KEGG pathway ngra04620
Class: Organismal Systems > Immune system

Specific families of pattern recognition receptors are responsible for detecting microbial pathogens and generating innate immune responses. Toll-like receptors (TLRs) are membrane-bound receptors identified as homologs of Toll in Drosophila. Mammalian TLRs are expressed on innate immune cells, such as macrophages and dendritic cells, and respond to the membrane components of Gram-positive or Gram-negative bacteria. Pathogen recognition by TLRs provokes rapid activation of innate immunity by inducing production of proinflammatory cytokines and upregulation of costimulatory molecules. TLR signaling pathways are separated into two groups: a MyD88-dependent pathway that leads to the production of proinflammatory cytokines with quick activation of NF-{kappa}B and MAPK, and a MyD88-independent pathway associated with the induction of IFN-beta and IFN-inducible genes, and maturation of dendritic cells with slow activation of NF-{kappa}B and MAPK.
